# Cardiac muscle contraction - Gallus gallus (chicken)
KEGG pathway gga04260
Organism: Gallus gallus (chicken) (Eukaryotes > Animals > Birds > Galliformes)
The steps and any description are KEGG's general ones. This genome's genes are matched to them by orthology.
Class: Organismal Systems > Circulatory system

Contraction of the heart is a complex process initiated by the electrical excitation of cardiac myocytes (excitation-contraction coupling, ECC). In cardiac myocytes, Ca2+ influx induced by activation of voltage-dependent L-type Ca channels (DHP receptors) upon membrane depolarization triggers the release of Ca2+ via Ca2+ release channels (ryanodine receptors) of sarcoplasmic reticulum (SR) through a Ca2+ -induced Ca release (CICR) mechanism. Ca2+ ions released via the CICR mechanism diffuse through the cytosolic space to contractile proteins to bind to troponinC resulting in the release of inhibition induced by troponinI. The Ca2+ binding to troponinC thereby triggers the sliding of thin and thick filaments, that is, the activation of a crossbridge and subsequent cardiac force development and/or cell shortening. Recovery occurs as Ca2+ is pumped out of the cell by the Na+/Ca2+ exchanger (NCX) or is returned to the sarcoplasmic reticulum (SR) by sarco(endo)plasmic Ca2+ -ATPase (SERCA) pumps on the non-junctional region of the SR.

Interactions and regulation (reference wiring, genes placed by orthology)
  Key: -> activation, -| inhibition, => induced expression, =| repressed expression, --- binding, -+- dissociation, ..> indirect effect, -/- lost interaction, ... state change.
  the complex of TRDN + ASPH + RYR2 --- CASQ2
  Calcium cation --- TNNC1
  TNNC1 --- TNNT2
  TNNT2 --- TPM1 group (TPM1, TPM2, TPM3, TPM4)
  TPM1 group --- ACTC1/ACTBL2
  ACTC1/ACTBL2 --- MYH7 group (MYH7, MYO7L2, MYL2, MYL3, MYL4)
  Calcium cation -+- TNNC1
  TNNT2 --- TNNC1
  ACTC1/ACTBL2 -+- MYH7 group

Genes
  CACNA1C (395891): voltage-dependent L-type calcium channel subunit alpha-1C isoform X1 [K04850]
  CACNA1D (395895): voltage-dependent L-type calcium channel subunit alpha-1D [K04851]
  CACNA1S (395985): voltage-dependent L-type calcium channel subunit alpha-1S isoform 1 [K04857]
  CACNB1 (777366): voltage-dependent L-type calcium channel subunit beta-1 isoform X1 [K04862]
  CACNB2 (428420): voltage-dependent L-type calcium channel subunit beta-2 isoform X1 [K04863]
  107050029: voltage-dependent L-type calcium channel subunit beta-3 isoform X1 [K04864]
  CACNB4 (374259): voltage-dependent L-type calcium channel subunit beta-4 isoform a [K04865]
  CACNA2D1 (768444): voltage-dependent calcium channel subunit alpha-2/delta-1 preproprotein [K04858]
  CACNA2D2 (430150): voltage-dependent calcium channel subunit alpha-2/delta-2 isoform X1 [K04859]
  CACNA2D3 (415996): voltage-dependent calcium channel subunit alpha-2/delta-3 isoform X2 [K04860]
  CACNA2D4 (100858946): voltage-dependent calcium channel subunit alpha-2/delta-4 [K04861]
  CACNG1 (417428): voltage-dependent calcium channel gamma-1 subunit [K04866]
  CACNG2 (427909): voltage-dependent calcium channel gamma-2 subunit isoform X2 [K04867]
  CACNG3 (395378): voltage-dependent calcium channel gamma-3 subunit [K04868]
  CACNG4 (373924): voltage-dependent calcium channel gamma-4 subunit [K04869]
  CACNG5 (417429): voltage-dependent calcium channel gamma-5 subunit [K04870]
  CACNG7 (107050634): LOW QUALITY PROTEIN: voltage-dependent calcium channel gamma-7 subunit [K04872]
  RYR2 (421508): ryanodine receptor 2 isoform X1 [K04962]
  ASPH (421142): aspartyl/asparaginyl beta-hydroxylase isoform X1 [K00476; EC 1.14.11.16]
  CASQ2 (395198): calsequestrin-2 precursor [K23445]
  TRDN (421721): triadin [K23449]
  ATP2A3 (395707): sarcoplasmic/endoplasmic reticulum calcium ATPase 3 [K05853; EC 7.2.2.10]
  ATP2A2 (396446): sarcoplasmic/endoplasmic reticulum calcium ATPase 2 isoform 2 [K05853; EC 7.2.2.10]
  TNNC1 (396032): troponin C, slow skeletal and cardiac muscles [K05865]
  TNNT2 (396433): troponin T, cardiac muscle isoforms [K12045]
  TPM1 (396366): tropomyosin alpha-1 chain [K10373]
  TPM2 (396430): tropomyosin beta chain [K09290]
  TPM3 (770103): tropomyosin alpha-3 chain isoform a [K09290]
  TPM4 (107055375): tropomyosin alpha-4 chain isoform X1 [K10375]
  ACTC1 (423298): actin, alpha cardiac muscle 1 [K12314]
  ACTBL2 (426652): actin, alpha skeletal muscle B [K12314]
  MYH7 (395350): myosin-7 [K17751]
  MYO7L2 (429272): myosin-7 [K17751]
  MYL2 (416874): myosin regulatory light chain 2A, cardiac muscle isoform [K10351]
  MYL3 (396067): myosin light chain 1, cardiac muscle [K12749]
  MYL4 (396472): myosin light chain, embryonic [K12750]
  UQCRFS1 (415752): cytochrome b-c1 complex subunit Rieske, mitochondrial precursor [K00411; EC 7.1.1.8]
  CYTB (39116918): cytochrome b [K00412]
  UQCRC1 (416013): cytochrome b-c1 complex subunit 1, mitochondrial [K00414]
  UQCRC2 (427009): cytochrome b-c1 complex subunit 2, mitochondrial isoform X2 [K00415]
  UQCRHL (771939): cytochrome b-c1 complex subunit 6, mitochondrial [K00416]
  UQCRB (420236): cytochrome b-c1 complex subunit 7 [K00417]
  UQCRQ (416336): cytochrome b-c1 complex subunit 8 [K00418]
  UQCR10 (770937): cytochrome b-c1 complex subunit 9 [K00419]
  UQCR11 (770135): cytochrome b-c1 complex subunit 10 [K00420]
  COX3 (39116913): cytochrome c oxidase subunit III [K02262]
  COX1 (39116934): cytochrome c oxidase subunit I [K02256; EC 7.1.1.9]
  COX2 (39116936): cytochrome c oxidase subunit II [K02261]
  COX4I1 (415826): cytochrome c oxidase subunit 4 isoform 1, mitochondrial [K02263]
  COX5A (769735): cytochrome c oxidase subunit 5A, mitochondrial [K02264]
  COX5B (107049545): cytochrome c oxidase subunit 5B, mitochondrial [K02265]
  COX6A1 (416978): cytochrome c oxidase subunit VIa polypeptide 1 isoform 1 [K02266]
  COX6C (420243): cytochrome c oxidase subunit 6C [K02268]
  COX7A2L (421392): cytochrome c oxidase subunit VIIa polypeptide 2 like isoform 1 [K02270]
  COX7A2 (772260): cytochrome c oxidase subunit 7A2, mitochondrial [K02270]
  COX7B (771947): cytochrome c oxidase subunit 7B, mitochondrial [K02271]
  COX7C (431629): cytochrome c oxidase subunit 7C, mitochondrial [K02272]
  COX8A (775974): uncharacterized protein COX8A [K02273]
  SLC8A3 (395759): sodium/calcium exchanger 3 precursor [K05849]
  SLC8A1 (395760): sodium/calcium exchanger 1 precursor [K05849]
  SLC8A2 (107057643): sodium/calcium exchanger 2 [K05849]
  SLC9A6 (422241): sodium/hydrogen exchanger 6 [K12041]
  SLC9A7 (418676): sodium/hydrogen exchanger 7 isoform X1 [K12041]
  ATP1A1 (396530): sodium/potassium-transporting ATPase subunit alpha-1 precursor [K01539; EC 7.2.2.13]
  ATP1B4 (422365): protein ATP1B4 [K01540]
  ATP1B1 (396529): sodium/potassium-transporting ATPase subunit beta-1 [K01540]
  ATP1B3 (396549): sodium/potassium-transporting ATPase subunit beta-3 [K01540]
  107050378: sodium/potassium-transporting ATPase subunit beta-2 [K01540]
  FXYD2 (419770): sodium/potassium-transporting ATPase subunit gamma [K01538]
  SLC9A1 (419580): sodium/hydrogen exchanger 1 precursor [K05742]

Compounds on the reference map, across all species
Calcium cation; H+; Potassium cation; Sodium cation

Related pathways
  Calcium signaling pathway

References
  Bers DM. Calcium cycling and signaling in cardiac myocytes. Annu Rev Physiol 70:23-49 (2008) doi:10.1146/annurev.physiol.70.113006.100455
  Bers DM. Cardiac excitation-contraction coupling. Nature 415:198-205 (2002) doi:10.1038/415198a
  Endoh M. Signal transduction and Ca2+ signaling in intact myocardium. J Pharmacol Sci 100:525-37 (2006) doi:10.1254/jphs.CPJ06009X
  Endoh M. Cardiac Ca2+ signaling and Ca2+ sensitizers. Circ J 72:1915-25 (2008) doi:10.1253/circj.CJ-08-0838
  Bers DM and Despa S. Cardiac myocytes Ca2+ and Na+ regulation in normal and failing hearts. J Pharmacol Sci 100:315-22 (2006) doi:10.1254/jphs.CPJ06001X
  Gordon AM et al. Regulation of contraction in striated muscle. Physiol Rev 80:853-924 (2000) doi:10.1152/physrev.2000.80.2.853
  Phrommintikul A and Chattipakorn N. Roles of cardiac ryanodine receptor in heart failure and sudden cardiac death. Int J Cardiol 112:142-52 (2006) doi:10.1016/j.ijcard.2005.11.106
  Lacinova L. Voltage-dependent calcium channels. Gen Physiol Biophys 24 Suppl 1:1-78 (2005)
  Lingrel J et al. Functional roles of the alpha isoforms of the Na,K-ATPase. Ann N Y Acad Sci 986:354-9 (2003) doi:10.1111/j.1749-6632.2003.tb07214.x
  Berg JS et al. A millennial myosin census. Mol Biol Cell 12:780-94 (2001) doi:10.1091/mbc.12.4.780
  Parmacek MS and Solaro RJ. Biology of the troponin complex in cardiac myocytes. Prog Cardiovasc Dis 47:159-76 (2004) doi:10.1016/j.pcad.2004.07.003
  Yamashita H et al. Myosin light chain isoforms modify force-generating ability of cardiac myosin by changing the kinetics of actin-myosin interaction. Cardiovasc Res 60:580-8 (2003) doi:10.1016/j.cardiores.2003.09.011
  Pritchard TJ and Kranias EG. Junctin and the histidine-rich Ca2+ binding protein: potential roles in heart failure and arrhythmogenesis. J Physiol 587:3125-33 (2009) doi:10.1113/jphysiol.2009.172171
  Landstrom AP et al. Calcium Signaling and Cardiac Arrhythmias. Circ Res 120:1969-1993 (2017) doi:10.1161/CIRCRESAHA.117.310083
